Glyoxylate and dicarboxylate metabolism - Lentilactobacillus buchneri subsp. silagei CD034
KEGG pathway lbn00630
Organism: Lentilactobacillus buchneri subsp. silagei CD034 (Prokaryotes > Bacteria > Bacilli > Lentilactobacillus)
Genes are placed on KEGG's reference pathway by orthology. The organism may not use every step.
Class: Metabolism > Carbohydrate metabolism

[Reactions]
- Acetyl-CoA => Acetoacetyl-CoA. 2 Acetyl-CoA <=> CoA + Acetoacetyl-CoA (R00238, EC 2.3.1.9). Catalysed by acetyl-CoA C-acetyltransferase: LBUCD034_2162, atoB (LBUCD034_2285).
- 2-Phosphoglycolate => Glycolate. 2-Phosphoglycolate + H2O <=> Glycolate + Orthophosphate (R01334, EC 3.1.3.18). Catalysed by phosphoglycolate phosphatase: gph1 (LBUCD034_0417), gph3 (LBUCD034_0510).
- Glyoxylate + L-Glutamate => 2-Oxoglutarate + Glycine. Glycine + 2-Oxoglutarate <=> Glyoxylate + L-Glutamate (R00372, EC 2.6.1.-). Catalysed by 2-aminoadipate transaminase: LBUCD034_2397.
- Glyoxylate => Glycine. L-Alanine + Glyoxylate <=> Pyruvate + Glycine (R00369, EC 2.6.1.-). Catalysed by 2-aminoadipate transaminase: LBUCD034_2397.
- Glycine => L-Serine. 5,10-Methylenetetrahydrofolate + Glycine + H2O <=> Tetrahydrofolate + L-Serine (R00945, EC 2.1.2.1). Catalysed by glycine hydroxymethyltransferase: glyA (LBUCD034_0990).
- Glycine => Ammonia. Glycine + Tetrahydrofolate + NAD+ <=> 5,10-Methylenetetrahydrofolate + Ammonia + CO2 + NADH + H+ (R01221, EC 1.4.1.27). Catalysed by dihydrolipoyl dehydrogenase: pdhD (LBUCD034_0784); glycine cleavage system H protein: LBUCD034_2164.
- Formate <=> CO2. Formate + NAD+ <=> H+ + CO2 + NADH (R00519, EC 1.17.1.9). Catalysed by formate dehydrogenase: fdh (LBUCD034_0050).
- Glycolaldehyde <=> Glycolate. Glycolaldehyde + NAD+ + H2O <=> Glycolate + NADH + H+ (R01333, EC 1.2.1.21). Catalysed by lactaldehyde dehydrogenase / glycolaldehyde dehydrogenase: aldA (LBUCD034_0873).
- L-Glutamate => L-Glutamine. ATP + L-Glutamate + Ammonia <=> ADP + Orthophosphate + L-Glutamine (R00253, EC 6.3.1.2). Catalysed by glutamine synthetase: glnA (LBUCD034_1294).
- D-Glycerate => 2-Phospho-D-glycerate. D-Glycerate + ATP <=> 2-Phospho-D-glycerate + ADP (R08572, EC 2.7.1.165). Catalysed by glycerate 2-kinase: garK (LBUCD034_2465).
- 4-Hydroxy-2-oxoglutarate <=> Pyruvate + Glyoxylate (R00470, EC 4.1.3.42). Catalysed by 2-dehydro-3-deoxyphosphogluconate aldolase / (4S)-4-hydroxy-2-oxoglutarate aldolase: eda (LBUCD034_0079).
